Organism: Aquibium oceanicum. Proteins placed by automatic annotation (unreviewed entries).

Sub-pathway: N(2)-acetyl-L-ornithine from L-glutamate
Step 1 of 4: amino-acid N-acetyltransferase (EC 2.3.1.1); glutamate N-acetyltransferase (EC 2.3.1.35). Genes: argJ (BSQ44_22990, A0A1L3SWZ2)
  L-glutamate + acetyl-CoA = N-acetyl-L-glutamate + CoA + H(+) [RHEA:24292]
  N(2)-acetyl-L-ornithine + L-glutamate = N-acetyl-L-glutamate + L-ornithine [RHEA:15349]
Step 2 of 4: acetylglutamate kinase (EC 2.7.2.8). Genes: argB (BSQ44_05085, A0A1L3SN52)
  N-acetyl-L-glutamate + ATP = N-acetyl-L-glutamyl 5-phosphate + ADP [RHEA:14629]
Step 3 of 4: N-acetyl-gamma-glutamyl-phosphate reductase (EC 1.2.1.38). Genes: argC (BSQ44_11015, A0A1L3SRC9)
  N-acetyl-L-glutamate 5-semialdehyde + phosphate + NADP(+) = N-acetyl-L-glutamyl 5-phosphate + NADPH + H(+) [RHEA:21588]
Step 4 of 4: acetylornithine transaminase (EC 2.6.1.11). Genes: argD (BSQ44_20225, A0A1L3SVH9)
  N(2)-acetyl-L-ornithine + 2-oxoglutarate = N-acetyl-L-glutamate 5-semialdehyde + L-glutamate [RHEA:18049]

Sub-pathway: carbamoyl phosphate from bicarbonate
Step 1 of 1: carbamoyl-phosphate synthase (glutamine-hydrolyzing) (EC 6.3.5.5). Genes: carA (BSQ44_12190, A0A1L3SYS5)
  hydrogencarbonate + L-glutamine + 2 ATP + H2O = carbamoyl phosphate + L-glutamate + 2 ADP + phosphate + 2 H(+) [RHEA:18633]
  L-glutamine + H2O = L-glutamate + NH4(+) [RHEA:15889]
Step 1 of 1: carbamoyl-phosphate synthase (glutamine-hydrolyzing) (EC 6.3.5.5); carbamoyl-phosphate synthase (ammonia) (EC 6.3.4.16). Genes: carB (BSQ44_12155, A0A1L3SRN9)
  hydrogencarbonate + L-glutamine + 2 ATP + H2O = carbamoyl phosphate + L-glutamate + 2 ADP + phosphate + 2 H(+) [RHEA:18633]
  hydrogencarbonate + NH4(+) + 2 ATP = carbamoyl phosphate + 2 ADP + phosphate + 2 H(+) [RHEA:18029]

Sub-pathway: L-arginine from L-ornithine and carbamoyl phosphate
Step 2 of 3: argininosuccinate synthase (EC 6.3.4.5). Genes: argG (BSQ44_00260, A0A1L3SKS8)
  L-citrulline + L-aspartate + ATP = 2-(N(omega)-L-arginino)succinate + AMP + diphosphate + H(+) [RHEA:10932]
Step 3 of 3: argininosuccinate lyase (EC 4.3.2.1). Genes: argH (BSQ44_03625, A0A1L3SMF4)
  2-(N(omega)-L-arginino)succinate = fumarate + L-arginine [RHEA:24020]

Pathway: L-arginine biosynthesis (amino-acid biosynthesis) in Aquibium oceanicum.
